Exchange and demand reactions in Deinococcus ficus DSM 19119
Subsystem of EMBL GEMs Deinococcus ficus DSM 19119, a genome-scale metabolic model of Deinococcus ficus DSM 19119. It holds 160 reactions.

Boundary reactions, extracellular space, both ways: D-Glucose; H2O; 2',3'-Cyclic AMP; 2',3'-Cyclic CMP; 2',3'-Cyclic GMP; 2',3'-Cyclic UMP; Meso-2,6-Diaminoheptanedioate; H+; 2-Phosphoglycolate; L-Leucine; 3'-AMP; 3'-cmp; 3'-GMP; 3-Methylbutanoic acid; L-alanine-D-glutamate-meso-2,6-diaminoheptanedioate; 3'-UMP; 4-Hydroxy-benzyl alcohol; 4-Hydroxybenzoate; L-Alanine; Chloride; Dextrin; L-Arabinose; Acetoacetate; Acetaldehyde; Acetate; Choline; N-Acetylneuraminate; Phosphate; O-Acetyl-L-serine; Inosine; Ammonium; Adenine; L-Malate; D-Alanyl-D-alanine; D-Alanine; L-Glutamine; L-Threonine; AMP; Cys-Gly; Maltose; Maltotriose; N-Acetyl-D-glucosamine(anhydrous)N-Acetylmuramic acid; D Arabinose; Fe3+; L-Lysine; L-Aspartate; Arsenite; Arsenate; Potassium; Methanol; Butanol; Butyrate (n-C4:0); Benzoate; Calcium; Citrate; Magnesium; Mn2+; Co2+; Zinc; Succinate; Formate; Oxalate; CMP; CO2; P-Cresol; Cu2+; Cu+; O2; L-Glutamate; Diacetyl; DAMP; Decanoate (n-C10:0); DCMP; DGMP; Dihydroxyacetone; Deoxyribose; DTMP; Ethanolamine; Ethanol; H2; Fe2+; Enterochelin; Fe-enterobactin; Folate; D-Fructose; Fumarate; Sn-Glycero-3-phosphocholine; Sn-Glycero-3-phosphoethanolamine; D-Galactose; Galactitol; D-Gluconate; D-Glucuronate; Beta-1,3/1,4-glucan (Barley, n=6, Glc beta1->3,4 Glc); Beta-1,3/1,4-glucan (Barley, n=4, Glc beta1->3,4 Glc); Glycerol 3-phosphate; Glycine betaine; Glycerol; GMP; Guanosine; Guanine; Hydrogen sulfide; L-Homoserine; 4-Hydroxyphenylacetate; Hypoxanthine; Hexanoate (n-C6:0); Taurine; Indole 3 acetaldehyde; L-Isoleucine; IMP; Myo-Inositol; Lactose; Laminaribiose; Laminarin (n=30 repeat units, beta -1,3 glc); Maltoheptaose; Maltotetraose; Melibiose; L-Methionine; Undecaprenyl diphosphate; Nitrite; UMP; Nitrate; Uridine; Oxaloacetate; Undecaprenyl diphosphate galactose-rhamnose-mannose-abequose-acetyl; Octanoate (n-C8:0); Phenylacetic acid; (R)-Pantothenate; Propionate (n-C3:0); 1-Propanol; O-Phospho-L-serine; Putrescine; Pyridoxine; Pyruvate; Sulfate; Urate; L-Valine; Raffinose; Ribitol; Spermidine; D-Ribose; Salmochelin-S4; D-Sorbitol; Sulfite; Sulfur; Thymidine; Thymine; Toluene; Trehalose; Thiosulfate; Undecaprenyl phosphate.
Boundary reactions, extracellular space, both ways: Uracil; Vanillate; Xanthosine 5'-phosphate; Xanthosine.
Boundary reactions, cytosol, leaves the system: 2-Octaprenyl-6-hydroxyphenol; 4-Hydroxy-benzyl alcohol; 5'-deoxyribose; Heme O; 4-hydroxy-5-methyl-3(2H)-furanone; Lipoate (protein bound).